Phosphatidylglycerol biosynthesis in Novispirillum itersonii

Class: Phospholipid metabolism. Proteins placed by automatic annotation (unreviewed entries).

Sub-pathway: phosphatidylglycerol from CDP-diacylglycerol
Step 2 of 2: phosphatidylglycerophosphatase (EC 3.1.3.27). Genes: FHS48_001523 (A0A7W9ZEP4)
  a 1,2-diacyl-sn-glycero-3-phospho-(1'-sn-glycero-3'-phosphate) + H2O = a 1,2-diacyl-sn-glycero-3-phospho-(1'-sn-glycerol) + phosphate [RHEA:33751]
